L-glutamate biosynthesis via GLT pathway in Marchantia polymorpha subsp. ruderalis

Class: Amino-acid biosynthesis. Proteins placed by automatic annotation (unreviewed entries).

Sub-pathway: L-glutamate from 2-oxoglutarate and L-glutamine (NAD(+) route)
Step 1 of 1: glutamate synthase (NADH) (EC 1.4.1.14). Genes: AXG93_1200s1710 (A0A176WJU4)
  2 L-glutamate + NAD(+) = L-glutamine + 2-oxoglutarate + NADH + H(+) [RHEA:13753]
